One subsystem of EMBL GEMs Nocardioides luteus BAFB, a genome-scale metabolic model of Nocardioides luteus BAFB: 13 reactions and 20 genes.
The model file names no subsystems; reactions are grouped by the subsystem or pathway that their identifiers have in BiGG, VMH, KEGG or MetaCyc, so a group may be only a fragment of its pathway.

reaction | equation | compartment | EC | gene rule | PMID
Aspartate kinase | L-Aspartate + ATP <=> 4-Phospho-L-aspartate + ADP | cytosol | 2.7.2.4 | WP_084101255.1 | -
Aspartate-semialdehyde dehydrogenase | L-Aspartate 4-semialdehyde + NADP+ + Phosphate <=> 4-Phospho-L-aspartate + H+ + NADPH | cytosol | 1.2.1.11 | WP_045548991.1 | -
L-allo-threonine dehydrogenase | L-Allo-threonine + NADP+ <=> L-2-Amino-3-oxobutanoate + H+ + NADPH | cytosol | 1.1.1.381 | WP_045548377.1 | -
Homoserine dehydrogenase (NADPH) | L-Homoserine + NADP+ <=> L-Aspartate 4-semialdehyde + H+ + NADPH | cytosol | 1.1.1.3 | WP_071327261.1 | -
Dihydrodipicolinate synthase | L-Aspartate 4-semialdehyde + Pyruvate => 2,3-Dihydrodipicolinate + H+ + 2 H2O | cytosol | - | WP_045547054.1 or WP_045548546.1 | -
Dihydrodipicolinate reductase (NADPH) | 2,3-Dihydrodipicolinate + H+ + NADPH => NADP+ + 2,3,4,5-Tetrahydrodipicolinate | cytosol | 1.3.1.26 | WP_045548847.1 | -
Tetrahydrodipicolinate succinylase | H2O + Succinyl-CoA + 2,3,4,5-Tetrahydrodipicolinate => CoA + N-Succinyl-2-L-amino-6-oxoheptanedioate | cytosol | 2.3.1.117 | WP_045547633.1 or WP_045547997.1 | -
Succinyldiaminopimelate transaminase | 2-Oxoglutarate + N-Succinyl-LL-2,6-diaminoheptanedioate <=> L-Glutamate + N-Succinyl-2-L-amino-6-oxoheptanedioate | cytosol | 2.6.1.17 | WP_045547995.1 or WP_045548723.1 | -
Homoserine kinase | ATP + L-Homoserine => ADP + H+ + O-Phospho-L-homoserine | cytosol | 2.7.1.39 | WP_045550388.1 | -
Threonine synthase | H2O + O-Phospho-L-homoserine => Phosphate + L-Threonine | cytosol | 4.2.3.1 | WP_045550389.1 or WP_045550654.1 | -
Succinyl-diaminopimelate desuccinylase | H2O + N-Succinyl-LL-2,6-diaminoheptanedioate => LL-2,6-Diaminoheptanedioate + Succinate | cytosol | 3.5.1.18 | WP_045549896.1 or WP_084100965.1 | -
Diaminopimelate epimerase | LL-2,6-Diaminoheptanedioate <=> Meso-2,6-Diaminoheptanedioate | cytosol | 5.1.1.7 | WP_045546748.1 | -
Diaminopimelate decarboxylase | Meso-2,6-Diaminoheptanedioate + H+ => CO2 + L-Lysine | cytosol | 4.1.1.20 | WP_045550393.1 or WP_045552072.1 or WP_071326978.1 | -

Genes: WP_045548991.1, WP_084101255.1, WP_045548377.1, WP_045550393.1, WP_045552072.1, WP_071326978.1, WP_045546748.1, WP_045548847.1, WP_045547054.1, WP_045548546.1, WP_071327261.1, WP_045550388.1, WP_045549896.1, WP_084100965.1, WP_045547995.1, WP_045548723.1, WP_045547633.1, WP_045547997.1, WP_045550389.1, WP_045550654.1

Subsystem: Threonine and Lysine Metabolism